Tyrosine metabolism in Desulfobacca acetoxidans DSM 11109
Subsystem of EMBL GEMs Desulfobacca acetoxidans DSM 11109, a genome-scale metabolic model of Desulfobacca acetoxidans DSM 11109. It holds 4 reactions and 1 gene.
The model file names no subsystems; reactions are grouped by the subsystem or pathway that their identifiers have in BiGG, VMH, KEGG or MetaCyc, so a group may be only a fragment of its pathway.

1. 5 carboxymethyl 2 hydroxymuconate delta isomerase (5CM2HMUDI), EC 5.3.3.10
   5-Carboxymethyl-2-hydroxymuconate → 5-Carboxy-2-oxohept-3-enedioate  (cytosol)

2. 5 carboxy 2 oxohept 3 enedioate decarboxylation (5C2O3EDDC)
   H+ + 5-Carboxy-2-oxohept-3-enedioate → CO2 + 2-Hydroxyhepta-2-4-dienedioate  (cytosol)

3. 2-hydroxyhepta-2,4-diene-1,7-dioate isomerase (HHDDI)
   2-Hydroxyhepta-2-4-dienedioate ⇌ 2-Oxohept-3-ene-1,7-dioate  (cytosol)
   Genes: WP_013707421.1

4. 2-oxo-hept-3-ene-1,7-dioate hydratase (OHEDH), EC 4.2.1.-
   H2O + 2-Oxohept-3-ene-1,7-dioate → 2,4-Dihydroxyhept-2-enedioate  (cytosol)